A KEGG organism pathway
Organism: Vibrio atlanticus (Prokaryotes > Bacteria > other Gammaproteobacteria > Vibrio)
Projected from a reference pathway through KEGG orthologs, so not all of it need apply to this organism.

Reaction sequence 1
1. 3-Phospho-D-glycerate => 3-Phosphonooxypyruvate. 3-Phospho-D-glycerate + NAD+ <=> 3-Phosphonooxypyruvate + NADH + H+ (R01513, EC 1.1.1.95). Catalysed by D-3-phosphoglycerate dehydrogenase / 2-oxoglutarate reductase: VS_1609, VS_2640.
2. 3-Phosphonooxypyruvate => O-Phospho-L-serine. O-Phospho-L-serine + 2-Oxoglutarate <=> 3-Phosphonooxypyruvate + L-Glutamate (R04173, EC 2.6.1.52). Catalysed by phosphoserine aminotransferase: VS_1824.
3. O-Phospho-L-serine => L-Serine. O-Phospho-L-serine + H2O <=> L-Serine + Orthophosphate (R00582, EC 3.1.3.3). Catalysed by phosphoserine phosphatase: VS_2458.

Reaction sequence 2 (genes listed for only part of it)
1. Glycine => L-Serine. 5,10-Methylenetetrahydrofolate + Glycine + H2O <=> Tetrahydrofolate + L-Serine (R00945, EC 2.1.2.1). Catalysed by glycine hydroxymethyltransferase: VS_2373, VS_II0818.
2. L-Serine => Hydroxypyruvate. L-Serine + Glyoxylate <=> Hydroxypyruvate + Glycine (R00588, EC 2.6.1.45). Catalysed by alanine-glyoxylate transaminase / serine-glyoxylate transaminase / serine-pyruvate transaminase: VS_0318.
3. Hydroxypyruvate => D-Glycerate. D-Glycerate + NAD+ <=> Hydroxypyruvate + NADH + H+ (R01388, EC 1.1.1.29). Catalysed by glycerate dehydrogenase: VS_0352.
4. D-Glycerate => 2-Phospho-D-glycerate. Reaction R08572. No gene is listed for this step.
5. 2-Phospho-D-glycerate <=> Phosphoenolpyruvate. 2-Phospho-D-glycerate <=> Phosphoenolpyruvate + H2O (R00658, EC 4.2.1.11). Catalysed by enolase 1/2/3: VS_2607.
6. Phosphoenolpyruvate => Oxaloacetate. Orthophosphate + Oxaloacetate <=> H2O + Phosphoenolpyruvate + CO2 (R00345, EC 4.1.1.31). Catalysed by phosphoenolpyruvate carboxylase: VS_2890.
7. Oxaloacetate => (S)-Malate. (S)-Malate + NAD+ <=> Oxaloacetate + NADH + H+ (R00342, EC 1.1.1.37). Catalysed by malate dehydrogenase: VS_0358.
8. (S)-Malate => L-Malyl-CoA. Reaction R01256. No gene is listed for this step.
9. L-Malyl-CoA => Glyoxylate. Reaction R00473. No gene is listed for this step.
10. Glyoxylate => Glycine. Reaction R00588 (VS_0318), as in step 2 of reaction sequence 2.

Reaction sequence 3 (genes listed for only part of it)
1. Formaldehyde => Glycerone. Reaction R01440. No gene is listed for this step.
2. Glycerone => Glycerone phosphate. Reaction R01011. No gene is listed for this step.
3. Glycerone phosphate <=> D-Fructose 1,6-bisphosphate. D-Fructose 1,6-bisphosphate <=> Glycerone phosphate + D-Glyceraldehyde 3-phosphate (R01068, EC 4.1.2.13). Catalysed by fructose-bisphosphate aldolase, class II: VS_2645.
4. D-Fructose 1,6-bisphosphate => D-Fructose 6-phosphate. D-Fructose 1,6-bisphosphate + H2O <=> D-Fructose 6-phosphate + Orthophosphate (R00762, EC 3.1.3.11). Catalysed by fructose-1,6-bisphosphatase II: VS_2906; fructose-1,6-bisphosphatase I: VS_2771.

Further reactions
* Acetate <=> Acetyl phosphate. ATP + Acetate <=> ADP + Acetyl phosphate (R00315, EC 2.7.2.1). Catalysed by acetate kinase: VS_0998, VS_II1135.
* Acetyl phosphate <=> Acetyl-CoA. Acetyl-CoA + Orthophosphate <=> CoA + Acetyl phosphate (R00230, EC 2.3.1.8). Catalysed by phosphate acetyltransferase: VS_0997.
* Acetate <=> Acetyl-CoA. ATP + Acetate + CoA <=> AMP + Diphosphate + Acetyl-CoA (R00235, EC 6.2.1.1). Catalysed by acetyl-CoA synthetase: VS_2942.
* (2R)-3-Sulfolactate => 3-Sulfopyruvate. (2R)-3-Sulfolactate + NAD+ <=> 3-Sulfopyruvate + NADH + H+ (R07136, EC 1.1.1.37). Catalysed by malate dehydrogenase: VS_0358.
* D-Fructose 6-phosphate => D-Fructose 1,6-bisphosphate. ATP + D-Fructose 6-phosphate <=> ADP + D-Fructose 1,6-bisphosphate (R00756, EC 2.7.1.11). Catalysed by 6-phosphofructokinase 1: VS_2913.
* L-Serine => 5,10-Methylenetetrahydromethanopterin. L-Serine + 5,6,7,8-Tetrahydromethanopterin <=> 5,10-Methylenetetrahydromethanopterin + Glycine + H2O (R09099, EC 2.1.2.1). Catalysed by glycine hydroxymethyltransferase: VS_2373, VS_II0818.
* 2-Phospho-D-glycerate <=> 3-Phospho-D-glycerate (R01518, EC 5.4.2.12). Catalysed by 2,3-bisphosphoglycerate-independent phosphoglycerate mutase: VS_0235.
* Formate => CO2. Formate + NAD+ <=> H+ + CO2 + NADH (R00519, EC 1.17.1.9). Catalysed by formate dehydrogenase major subunit: VS_1485; formate dehydrogenase iron-sulfur subunit: VS_1484; formate dehydrogenase subunit gamma: VS_1483.
* Pyruvate => Phosphoenolpyruvate. ATP + Pyruvate + H2O <=> AMP + Phosphoenolpyruvate + Orthophosphate (R00199, EC 2.7.9.2). Catalysed by pyruvate, water dikinase: VS_1407, VS_II1225.
* S-(Hydroxymethyl)glutathione => S-Formylglutathione. S-(Hydroxymethyl)glutathione + NAD+ <=> S-Formylglutathione + NADH + H+ (R06983, EC 1.1.1.284). Catalysed by S-(hydroxymethyl)glutathione dehydrogenase / alcohol dehydrogenase: VS_II1327.
* S-Formylglutathione => Formate. S-Formylglutathione + H2O <=> Formate + Glutathione (R00527, EC 3.1.2.12). Catalysed by S-formylglutathione hydrolase: VS_II1328.
* Methylamine => N-Methyl-L-glutamate. Methylamine + L-Glutamate <=> Ammonia + N-Methyl-L-glutamate (R01586, EC 2.1.1.21). Catalysed by methylamine---glutamate N-methyltransferase subunit C: VS_2138.
* Trimethylamine N-oxide => Trimethylamine. Trimethylamine + 2 Ferricytochrome c + H2O <=> Trimethylamine N-oxide + 2 Ferrocytochrome c + 2 H+ (R02560, EC 1.7.2.3). Catalysed by trimethylamine-N-oxide reductase (cytochrome c): VS_2003.

Other genes on the map
* VS_2004: Cytochrome c-type protein TorC [K03532]
* VS_1089: Chaperone protein torD [K03533]

This pathway is Methane metabolism - Vibrio atlanticus.
KEGG pathway vsp00680
Class: Metabolism > Energy metabolism

Modules complete in this genome
* Serine biosynthesis, glycerate-3P => serine (M00020)
